Root structure development

Organism: Aegilops umbellulata
Source: Plant Reactome R-AUM-9640032; GO: root development (GO:0048364)

Inferred computationally, by protein orthology, from the curated rice pathway; names of forms and residue numbers follow that pathway's proteins.

Parent pathway: Vegetative structure development
Child pathways:
- Development of root hair
- Primary root development
- Crown root development
- Lateral root development
- Root elongation

Members (sub-pathways included) (42): AeUmb.TA1851.r1.1UG0009790, AeUmb.TA1851.r1.1UG0019340, AeUmb.TA1851.r1.1UG0023670, AeUmb.TA1851.r1.2UG0009760, AeUmb.TA1851.r1.2UG0019880, AeUmb.TA1851.r1.2UG0021460, AeUmb.TA1851.r1.2UG0035040, AeUmb.TA1851.r1.2UG0035250, AeUmb.TA1851.r1.3UG0005620, AeUmb.TA1851.r1.3UG0006680, AeUmb.TA1851.r1.3UG0017830, AeUmb.TA1851.r1.3UG0019520, AeUmb.TA1851.r1.3UG0023920, AeUmb.TA1851.r1.3UG0024760, AeUmb.TA1851.r1.3UG0026130, AeUmb.TA1851.r1.3UG0028930, AeUmb.TA1851.r1.3UG0028990, AeUmb.TA1851.r1.3UG0032380, AeUmb.TA1851.r1.3UG0036660, AeUmb.TA1851.r1.4UG0007220, AeUmb.TA1851.r1.4UG0022450, AeUmb.TA1851.r1.4UG0030290, AeUmb.TA1851.r1.4UG0030570, AeUmb.TA1851.r1.4UG0031380, AeUmb.TA1851.r1.5UG0027290, AeUmb.TA1851.r1.5UG0033870, AeUmb.TA1851.r1.5UG0037990, AeUmb.TA1851.r1.5UG0038370, AeUmb.TA1851.r1.6UG0009110, AeUmb.TA1851.r1.6UG0019090, AeUmb.TA1851.r1.6UG0022460, AeUmb.TA1851.r1.6UG0050210, AeUmb.TA1851.r1.7UG0001800, AeUmb.TA1851.r1.7UG0010600, AeUmb.TA1851.r1.7UG0017780, AeUmb.TA1851.r1.7UG0021670, AeUmb.TA1851.r1.7UG0032350, AeUmb.TA1851.r1.7UG0033230, AeUmb.TA1851.r1.7UG0033240, AeUmb.TA1851.r1.7UG0036410, AeUmb.TA1851.r1.7UG0044760, AeUmb.TA1851.r1.7UG0053990